# Galactose metabolism - Chenggangzhangella methanolivorans
KEGG pathway cmet00052
Organism: Chenggangzhangella methanolivorans (Prokaryotes > Bacteria > Alphaproteobacteria > Chenggangzhangella)
Genes are placed on KEGG's reference pathway by orthology. The organism may not use every step.
Only part of this genome's gene assignments is listed here.
Class: Metabolism > Carbohydrate metabolism

[UDP-Galf biosynthesis, UDP-Glc => UDP-Galf (module M01004, complete in this genome)]
1) UDP-glucose <=> UDP-alpha-D-galactose (R00291, EC 5.1.3.2). Catalysed by UDP-glucose 4-epimerase: galE (K6K41_05475), K6K41_07100, galE (K6K41_07725).
2) UDP-alpha-D-galactose <=> UDP-alpha-D-galactofuranose (R00505, EC 5.4.99.9). Catalysed by UDP-galactopyranose mutase: glf (K6K41_03730).

[Further reactions]
- D-Galactose => D-Galactonate. D-Galactose + Oxygen + H2O <=> D-Galactonate + Hydrogen peroxide (R01098, EC 1.1.3.9). Catalysed by galactose oxidase: K6K41_07005.
- alpha-D-Glucose <=> alpha-D-Glucose 6-phosphate. ATP + alpha-D-Glucose <=> ADP + alpha-D-Glucose 6-phosphate (R01786, EC 2.7.1.2). Catalysed by glucokinase: glk (K6K41_16745).
- Sucrose => D-Glucose + D-Fructose. Sucrose + H2O <=> D-Fructose + D-Glucose (R00801, EC 3.2.1.20). Catalysed by alpha-glucosidase: K6K41_06025.
- D-Glucose 1-phosphate <=> UDP-glucose. UTP + D-Glucose 1-phosphate <=> Diphosphate + UDP-glucose (R00289, EC 2.7.7.9). Catalysed by UTP--glucose-1-phosphate uridylyltransferase: K6K41_06590.
- D-Glucose 1-phosphate <=> alpha-D-Glucose 6-phosphate (R00959, EC 5.4.2.2). Catalysed by phosphoglucomutase: pgm (K6K41_11970); phosphomannomutase / phosphoglucomutase: K6K41_24105.

[Modules complete in this genome]
- UDP-Galf biosynthesis, UDP-Glc => UDP-Galf (M01004)
